CTP biosynthesis via de novo pathway in Mycoplasmopsis columboralis

Class: Pyrimidine metabolism. Proteins placed by automatic annotation (unreviewed entries).

Sub-pathway: UDP from UMP (UMPK route)
Step 1 of 1: UMP kinase (EC 2.7.4.22). Genes: pyrH (NCTC10179_00529, A0A449B6X1)
  UMP + ATP = UDP + ADP [RHEA:24400]
